A KEGG organism pathway
Organism: Homalodisca vitripennis (glassy-winged sharpshooter) (Eukaryotes > Animals > Insects > other Insecta)
Derived from the reference map by orthology, which does not show that the pathway is active here.

Reaction sequence 1 (genes listed for only part of it)
Step 1: L-Tryptophan => 5-Hydroxy-L-tryptophan. Tetrahydrobiopterin + L-Tryptophan + Oxygen <=> 5-Hydroxy-L-tryptophan + Dihydrobiopterin + H2O (R01814, EC 1.14.16.4). Catalysed by tryptophan 5-monooxygenase: Trhn (124367570).
Step 2: 5-Hydroxy-L-tryptophan => Serotonin. 5-Hydroxy-L-tryptophan <=> Serotonin + CO2 (R02701, EC 4.1.1.28). Catalysed by aromatic-L-amino-acid/L-tryptophan decarboxylase: 124365341, 124372680.
Step 3: Serotonin => N-Acetylserotonin. Acetyl-CoA + Serotonin <=> CoA + N-Acetylserotonin (R02911, EC 2.3.1.87). Catalysed by arylalkylamine N-acetyltransferase: 124357094.
Step 4: N-Acetylserotonin => Melatonin. Reaction R03130. No gene is listed for this step.

Further reactions
- L-Tryptophan => L-Formylkynurenine. L-Tryptophan + Oxygen <=> L-Formylkynurenine (R00678, EC 1.13.11.11). Catalysed by tryptophan 2,3-dioxygenase: vermilion (124357923).
- L-Formylkynurenine => L-Kynurenine. L-Formylkynurenine + H2O <=> Formate + L-Kynurenine (R01959, EC 3.5.1.9). Catalysed by arylformamidase: 124360111, 124360113.
- L-Kynurenine => 3-Hydroxy-L-kynurenine. L-Kynurenine + Oxygen + NADPH + H+ <=> 3-Hydroxy-L-kynurenine + NADP+ + H2O (R01960, EC 1.14.13.9). Catalysed by kynurenine 3-monooxygenase: cn (124361974).
- L-Tryptophan => Tryptamine. L-Tryptophan <=> Tryptamine + CO2 (R00685, EC 4.1.1.105, 4.1.1.28). Catalysed by aromatic-L-amino-acid/L-tryptophan decarboxylase: 124365341, 124372680.
- 3-Hydroxyanthranilate => Cinnavalininate. 2 3-Hydroxyanthranilate + 4 Oxygen <=> Cinnavalininate + 2 Superoxide + 2 Hydrogen peroxide + 2 H+ (R02670, EC 1.11.1.6). Catalysed by catalase: 124363752.
- Indole-3-acetaldehyde => Indole-3-acetate. Indole-3-acetaldehyde + NAD+ + H2O <=> Indole-3-acetate + NADH + H+ (R02678, EC 1.2.1.3). Catalysed by aldehyde dehydrogenase (NAD+): Aldh (124359181), 124359182; aldehyde dehydrogenase family 7 member A1: 124372167, 124374753.
- Formylanthranilate => Anthranilate. Formylanthranilate + H2O <=> Formate + Anthranilate (R00988, EC 3.5.1.9). Catalysed by arylformamidase: 124360111, 124360113.
- L-Kynurenine => 4-(2-Aminophenyl)-2,4-dioxobutanoate. L-Kynurenine + 2-Oxoglutarate <=> 4-(2-Aminophenyl)-2,4-dioxobutanoate + L-Glutamate (R01956, EC 2.6.1.7). Catalysed by kynurenine---oxoglutarate transaminase / cysteine-S-conjugate beta-lyase / glutamine---phenylpyruvate transaminase: 124360150, 124367126; kynurenine/2-aminoadipate aminotransferase: 124370425, 124371086, 124371869.
- 3-Hydroxy-L-kynurenine => 4-(2-Amino-3-hydroxyphenyl)-2,4-dioxobutanoate. 3-Hydroxy-L-kynurenine + 2-Oxoglutarate <=> 4-(2-Amino-3-hydroxyphenyl)-2,4-dioxobutanoate + L-Glutamate (R04171, EC 2.6.1.7). Catalysed by kynurenine---oxoglutarate transaminase / cysteine-S-conjugate beta-lyase / glutamine---phenylpyruvate transaminase: 124360150, 124367126; kynurenine/2-aminoadipate aminotransferase: 124370425, 124371086, 124371869.
- 2-Oxoadipate => Glutaryl-CoA. 2-Oxoadipate + CoA + NAD+ <=> Glutaryl-CoA + CO2 + NADH + H+ (R01933, EC 1.2.1.-). Catalysed by dihydrolipoyl dehydrogenase: 124365994; 2-oxoglutarate dehydrogenase E2 component (dihydrolipoamide succinyltransferase): 124372595; 2-oxoadipate dehydrogenase E1 component: 124371401, 124373448.
- Glutaryl-CoA => Crotonoyl-CoA. Glutaryl-CoA + Electron-transferring flavoprotein <=> Crotonoyl-CoA + Reduced electron-transferring flavoprotein + CO2 (R02488, EC 1.3.8.6). Catalysed by glutaryl-CoA dehydrogenase: 124369895.
- Crotonoyl-CoA => (S)-3-Hydroxybutanoyl-CoA. (S)-3-Hydroxybutanoyl-CoA <=> Crotonoyl-CoA + H2O (R03026, EC 4.2.1.17). Catalysed by enoyl-CoA hydratase: 124354148; enoyl-CoA hydratase / long-chain 3-hydroxyacyl-CoA dehydrogenase: Mtpalpha (124365531).
- (S)-3-Hydroxybutanoyl-CoA => Acetoacetyl-CoA. (S)-3-Hydroxybutanoyl-CoA + NAD+ <=> Acetoacetyl-CoA + NADH + H+ (R01975, EC 1.1.1.35). Catalysed by 3-hydroxyacyl-CoA dehydrogenase: 124363132, 124363142, 124372368.
- Acetoacetyl-CoA => Acetyl-CoA. 2 Acetyl-CoA <=> CoA + Acetoacetyl-CoA (R00238, EC 2.3.1.9). Catalysed by acetyl-CoA C-acetyltransferase: Acat2 (124360165), 124360168, Acat1 (124360932), 124373832.
- 5-Hydroxy-N-formylkynurenine => 5-Hydroxykynurenine. 5-Hydroxy-N-formylkynurenine + H2O <=> 5-Hydroxykynurenine + Formate (R04911, EC 3.5.1.9). Catalysed by arylformamidase: 124360111, 124360113.
- 5-Hydroxykynurenine => 5-Hydroxykynurenamine. 5-Hydroxykynurenamine + CO2 <=> 5-Hydroxykynurenine (R04909, EC 4.1.1.28). Catalysed by aromatic-L-amino-acid/L-tryptophan decarboxylase: 124365341, 124372680.
- 5-Hydroxyindoleacetaldehyde => 5-Hydroxyindoleacetate. 5-Hydroxyindoleacetaldehyde + NAD+ + H2O <=> 5-Hydroxyindoleacetate + H+ + NADH (R04903, EC 1.2.1.3). Catalysed by aldehyde dehydrogenase (NAD+): Aldh, 124359182; aldehyde dehydrogenase family 7 member A1: 124372167, 124374753.

The pathway described above: Tryptophan metabolism - Homalodisca vitripennis (glassy-winged sharpshooter)
KEGG pathway hvi00380
Class: Metabolism > Amino acid metabolism
